Citrate cycle (TCA cycle) - Mus musculus (house mouse)
KEGG pathway mmu00020
Organism: Mus musculus (house mouse) (Eukaryotes > Animals > Mammals > Rodents)
Class: Metabolism > Carbohydrate metabolism

The citrate cycle (TCA cycle, Krebs cycle) is an important aerobic pathway for the final steps of the oxidation of carbohydrates and fatty acids. The cycle starts with acetyl-CoA, the activated form of acetate, derived from glycolysis and pyruvate oxidation for carbohydrates and from beta oxidation of fatty acids. The two-carbon acetyl group in acetyl-CoA is transferred to the four-carbon compound of oxaloacetate to form the six-carbon compound of citrate. In a series of reactions two carbons in citrate are oxidized to CO2 and the reaction pathway supplies NADH for use in the oxidative phosphorylation and other metabolic processes. The pathway also supplies important precursor metabolites including 2-oxoglutarate. At the end of the cycle the remaining four-carbon part is transformed back to oxaloacetate. According to the genome sequence data, many organisms seem to lack genes for the full cycle, but contain genes for specific segments.

## Citrate cycle (TCA cycle, Krebs cycle) (module M00009, complete in this genome)
Step 1: Acetyl-CoA + Oxaloacetate <=> Citrate. Citrate + CoA <=> Acetyl-CoA + H2O + Oxaloacetate (R00351, EC 2.3.3.1). Catalysed by citrate synthase: Cs (12974), Csl (71832).
Step 2: Citrate <=> Isocitrate. Citrate <=> cis-Aconitate + H2O (R01325, EC 4.2.1.3). Catalysed by aconitate hydratase: Aco1 (11428), Aco2 (11429). Then: Isocitrate <=> cis-Aconitate + H2O (R01900, EC 4.2.1.3). Catalysed by aconitate hydratase: Aco1, Aco2. Alternatively: Citrate <=> Isocitrate (R01324, EC 4.2.1.3). Catalysed by aconitate hydratase: Aco1, Aco2.
Step 3: Isocitrate => 2-Oxoglutarate. Isocitrate + NADP+ <=> Oxalosuccinate + NADPH + H+ (R01899, EC 1.1.1.42). Catalysed by isocitrate dehydrogenase: Idh1 (15926), Idh2 (269951). Then: Oxalosuccinate <=> 2-Oxoglutarate + CO2 (R00268, EC 1.1.1.42). Catalysed by isocitrate dehydrogenase: Idh1, Idh2. Alternatively: Isocitrate + NADP+ <=> 2-Oxoglutarate + CO2 + NADPH + H+ (R00267, EC 1.1.1.42). Catalysed by isocitrate dehydrogenase: Idh1, Idh2. Alternatively: Isocitrate + NAD+ <=> 2-Oxoglutarate + CO2 + NADH + H+ (R00709, EC 1.1.1.41). Catalysed by isocitrate dehydrogenase (NAD+): Idh3g (15929), Idh3b (170718), 4933405O20Rik (243996), Idh3a (67834).
Step 4: 2-Oxoglutarate + Enzyme N6-(lipoyl)lysine => [Dihydrolipoyllysine-residue succinyltransferase] S-succinyldihydrolipoyllysine. 2-Oxoglutarate + Thiamin diphosphate <=> 3-Carboxy-1-hydroxypropyl-ThPP + CO2 (R00621, EC 1.2.4.2). Catalysed by 2-oxoglutarate dehydrogenase E1 component: Ogdh (18293), Ogdhl (239017). Then: 3-Carboxy-1-hydroxypropyl-ThPP + Enzyme N6-(lipoyl)lysine <=> [Dihydrolipoyllysine-residue succinyltransferase] S-succinyldihydrolipoyllysine + Thiamin diphosphate (R03316, EC 1.2.4.2). Catalysed by 2-oxoglutarate dehydrogenase E1 component: Ogdh, Ogdhl. Alternatively: 2-Oxoglutarate + Enzyme N6-(lipoyl)lysine <=> [Dihydrolipoyllysine-residue succinyltransferase] S-succinyldihydrolipoyllysine + CO2 (R01700, EC 1.2.4.2). Catalysed by 2-oxoglutarate dehydrogenase E1 component: Ogdh, Ogdhl.
Step 5: [Dihydrolipoyllysine-residue succinyltransferase] S-succinyldihydrolipoyllysine <=> Succinyl-CoA + Enzyme N6-(dihydrolipoyl)lysine. Succinyl-CoA + Enzyme N6-(dihydrolipoyl)lysine <=> CoA + [Dihydrolipoyllysine-residue succinyltransferase] S-succinyldihydrolipoyllysine (R02570, EC 2.3.1.61). Catalysed by 2-oxoglutarate dehydrogenase E2 component (dihydrolipoamide succinyltransferase): Dlst (78920).
Step 6: Enzyme N6-(dihydrolipoyl)lysine <=> Enzyme N6-(lipoyl)lysine. Enzyme N6-(dihydrolipoyl)lysine + NAD+ <=> Enzyme N6-(lipoyl)lysine + NADH + H+ (R07618, EC 1.8.1.4). Catalysed by dihydrolipoyl dehydrogenase: Dld (13382).
Step 7: Succinyl-CoA <=> Succinate. GTP + Succinate + CoA <=> GDP + Orthophosphate + Succinyl-CoA (R00432, EC 6.2.1.4). Catalysed by succinyl-CoA synthetase alpha subunit: Suclg1 (56451); succinyl-CoA synthetase beta subunit: Sucla2 (20916), Suclg2 (20917). Alternatively: ITP + Succinate + CoA <=> IDP + Orthophosphate + Succinyl-CoA (R00727, EC 6.2.1.4). Catalysed by succinyl-CoA synthetase alpha subunit: Suclg1; succinyl-CoA synthetase beta subunit: Sucla2, Suclg2.
Step 8: Succinate <=> Fumarate. Quinone + Succinate <=> Hydroquinone + Fumarate (R02164, EC 1.3.5.1). Catalysed by succinate dehydrogenase (ubiquinone) flavoprotein subunit: Sdha (66945); succinate dehydrogenase (ubiquinone) iron-sulfur subunit: Sdhb (67680); succinate dehydrogenase (ubiquinone) cytochrome b560 subunit: Sdhc (66052); succinate dehydrogenase (ubiquinone) membrane anchor subunit: Sdhd (66925).
Step 9: Fumarate <=> (S)-Malate. (S)-Malate <=> Fumarate + H2O (R01082, EC 4.2.1.2). Catalysed by fumarate hydratase, class II: Fh1 (14194).
Step 10: (S)-Malate <=> Oxaloacetate. (S)-Malate + NAD+ <=> Oxaloacetate + NADH + H+ (R00342, EC 1.1.1.37). Catalysed by malate dehydrogenase: Mdh1 (17449); malate dehydrogenase: Mdh2 (17448).

## Pyruvate oxidation, pyruvate => acetyl-CoA (module M00307, complete in this genome)
Step 1: Pyruvate + Thiamin diphosphate => 2-(alpha-Hydroxyethyl)thiamine diphosphate. Pyruvate + Thiamin diphosphate <=> 2-(alpha-Hydroxyethyl)thiamine diphosphate + CO2 (R00014, EC 1.2.4.1). Catalysed by pyruvate dehydrogenase E1 component subunit alpha: Pdha1 (18597), Pdha2 (18598); pyruvate dehydrogenase E1 component subunit beta: Pdhb (68263).
Step 2: 2-(alpha-Hydroxyethyl)thiamine diphosphate + Enzyme N6-(lipoyl)lysine <=> [Dihydrolipoyllysine-residue acetyltransferase] S-acetyldihydrolipoyllysine + Thiamin diphosphate (R03270, EC 1.2.4.1). Catalysed by pyruvate dehydrogenase E1 component subunit alpha: Pdha1, Pdha2; pyruvate dehydrogenase E1 component subunit beta: Pdhb.
Step 3: [Dihydrolipoyllysine-residue acetyltransferase] S-acetyldihydrolipoyllysine <=> Acetyl-CoA + Enzyme N6-(dihydrolipoyl)lysine. Acetyl-CoA + Enzyme N6-(dihydrolipoyl)lysine <=> CoA + [Dihydrolipoyllysine-residue acetyltransferase] S-acetyldihydrolipoyllysine (R02569, EC 2.3.1.12). Catalysed by pyruvate dehydrogenase E2 component (dihydrolipoyllysine-residue acetyltransferase): Dlat (235339).
* Alternative to steps 1-3: Pyruvate => Acetyl-CoA. Pyruvate + CoA + NAD+ <=> Acetyl-CoA + CO2 + NADH + H+ (R00209, EC 1.2.1.104). Catalysed by pyruvate dehydrogenase E1 component subunit alpha: Pdha1, Pdha2; pyruvate dehydrogenase E1 component subunit beta: Pdhb; dihydrolipoyl dehydrogenase: Dld; pyruvate dehydrogenase E2 component (dihydrolipoyllysine-residue acetyltransferase): Dlat.
Step 4: Enzyme N6-(dihydrolipoyl)lysine <=> Enzyme N6-(lipoyl)lysine. Reaction R07618 (Dld), as in step 6 of module M00009.

## Further reactions
* Acetyl-CoA + Oxaloacetate <=> Citrate. ATP + Citrate + CoA <=> ADP + Orthophosphate + Acetyl-CoA + Oxaloacetate (R00352, EC 2.3.3.8). Catalysed by ATP citrate (pro-S)-lyase: Acly (104112).
* Oxaloacetate => Phosphoenolpyruvate. GTP + Oxaloacetate <=> GDP + Phosphoenolpyruvate + CO2 (R00431, EC 4.1.1.32). Catalysed by phosphoenolpyruvate carboxykinase (GTP): Pck1 (18534), Pck2 (74551).
* Oxaloacetate => Phosphoenolpyruvate. ITP + Oxaloacetate <=> IDP + Phosphoenolpyruvate + CO2 (R00726, EC 4.1.1.32). Catalysed by phosphoenolpyruvate carboxykinase (GTP): Pck1, Pck2.
* Pyruvate => Oxaloacetate. ATP + Pyruvate + HCO3- <=> ADP + Orthophosphate + Oxaloacetate (R00344, EC 6.4.1.1). Catalysed by pyruvate carboxylase: Pcx (18563).

## Compounds on the reference map, across all species
Pyruvate; Acetyl-CoA; 2-Oxoglutarate; Oxaloacetate; Succinate; Thiamin diphosphate; Phosphoenolpyruvate; Succinyl-CoA; Fumarate; (S)-Malate; Citrate; Isocitrate; cis-Aconitate; 2-(alpha-Hydroxyethyl)thiamine diphosphate; Oxalosuccinate; 3-Carboxy-1-hydroxypropyl-ThPP; Enzyme N6-(lipoyl)lysine; Enzyme N6-(dihydrolipoyl)lysine; [Dihydrolipoyllysine-residue succinyltransferase] S-succinyldihydrolipoyllysine; [Dihydrolipoyllysine-residue acetyltransferase] S-acetyldihydrolipoyllysine

## Modules complete in this genome
* Citrate cycle, first carbon oxidation, oxaloacetate => 2-oxoglutarate (M00010)
* Citrate cycle, second carbon oxidation, 2-oxoglutarate => oxaloacetate (M00011)
* Gluconeogenesis, oxaloacetate => fructose-6P (M00003)
* Citrate cycle (TCA cycle, Krebs cycle) (M00009)
* Pyruvate oxidation, pyruvate => acetyl-CoA (M00307)

## Related pathways
* Glycolysis / Gluconeogenesis; Ascorbate and aldarate metabolism; Fatty acid biosynthesis; Fatty acid elongation; Fatty acid degradation; Oxidative phosphorylation; Arginine biosynthesis; Alanine, aspartate and glutamate metabolism; Valine, leucine and isoleucine degradation; Tyrosine metabolism; D-Amino acid metabolism; Glyoxylate and dicarboxylate metabolism

## References
* Nishizuka Y (ed). [Metabolic Maps] (In Japanese) Tokyo Kagaku Dojin (1980)
* Nishizuka Y et al. [Cellular Functions and Metabolic Maps] (In Japanese) Tokyo Kagaku Dojin (1997)
* Michal G. Biochemical Pathways Wiley (1999)
